Lipopolysaccharide biosynthesis in Roseovarius atlanticus

Class: Bacterial outer membrane biogenesis. Proteins placed by automatic annotation (unreviewed entries).

Member: 3-deoxy-8-phosphooctulonate synthase (EC 2.5.1.55). Genes: kdsA (XM53_10570, A0A0T5NUB3)
  D-arabinose 5-phosphate + phosphoenolpyruvate + H2O = 3-deoxy-alpha-D-manno-2-octulosonate-8-phosphate + phosphate [RHEA:14053]
